Organism: Methanobrevibacter gottschalkii DSM 11977. Proteins placed by automatic annotation (unreviewed entries).

Sub-pathway: UDP-N-acetyl-alpha-D-glucosamine from N-acetyl-alpha-D-glucosamine 1-phosphate
Step 1 of 1: UDP-N-acetylglucosamine diphosphorylase (EC 2.7.7.23); glucosamine-1-phosphate N-acetyltransferase (EC 2.3.1.157). Genes: EDC42_0628 (A0A3N5C114)
  N-acetyl-alpha-D-glucosamine 1-phosphate + UTP + H(+) = UDP-N-acetyl-alpha-D-glucosamine + diphosphate [RHEA:13509]
  alpha-D-glucosamine 1-phosphate + acetyl-CoA = N-acetyl-alpha-D-glucosamine 1-phosphate + CoA + H(+) [RHEA:13725]

Pathway: UDP-N-acetyl-alpha-D-glucosamine biosynthesis (nucleotide-sugar biosynthesis) in Methanobrevibacter gottschalkii DSM 11977.
